# Protein homeostasis > ubiquitin-proteasome system > ubiquitin-fold protein conjugation > ubiquitin conjugation (ubiquitylation) > ubiquitin-ligase E3 activities > RING-domain E3 ligase activities > E3 ubiquitin ligase (BRG)

Organism: Oryza sativa Japonica Group
Source: MapMan bin assignment (MapMan store resource 541)

Genes assigned to this bin (1):
- LOC4333676 (BOI-related E3 ubiquitin-protein ligase 1)

Identifier: 19.2.2.1.4.3.11
Parent bin: Protein homeostasis > ubiquitin-proteasome system > ubiquitin-fold protein conjugation > ubiquitin conjugation (ubiquitylation) > ubiquitin-ligase E3 activities > RING-domain E3 ligase activities
